DNA replication in Bradyrhizobium archetypum

Class: Genetic information processing. Proteins placed by automatic annotation (unreviewed entries).

Member: ribonucleoside-diphosphate reductase (EC 1.17.4.1). Genes: HCN50_11830 (A0A7Y4H3E5), HCN50_11825 (A0A7Y4H3H3)
  a 2'-deoxyribonucleoside 5'-diphosphate + [thioredoxin]-disulfide + H2O = a ribonucleoside 5'-diphosphate + [thioredoxin]-dithiol [RHEA:23252]
